# GRMZM2G011932 targets

Organism: Zea mays
Source: PlantRegMap
Method: promoter motif matches that lie in conserved elements or pass the FunTFBS conservation filter

Targets with a functional binding site (FunTFBS) (60):
GRMZM2G005886, GRMZM2G101282, GRMZM2G054277, GRMZM2G112402, GRMZM2G025611, AC205615.4_FG002, GRMZM2G118646, AC177924.2_FG003, GRMZM5G883764, GRMZM2G057766, GRMZM2G017045, GRMZM2G147942, GRMZM2G021912, GRMZM2G070013, GRMZM2G038783, GRMZM2G145041, GRMZM2G048616, GRMZM2G169654, GRMZM2G103666, GRMZM2G134066, GRMZM2G101413, GRMZM2G149178, GRMZM2G053083, GRMZM2G025062, GRMZM2G079904,
GRMZM2G123140, GRMZM2G035526, GRMZM2G008482, OBF1, GRMZM2G012276, GRMZM2G094664, AC207722.2_FG009, GRMZM2G456487, GRMZM2G366383, GRMZM2G152040, GRMZM2G172369, GRMZM5G874373, GRMZM2G092427, GRMZM2G147046, GRMZM2G474326, pcr1, GRMZM2G134668, GRMZM2G052821, GRMZM2G127810, GRMZM2G035665, GRMZM2G408158, GRMZM2G125838, GRMZM2G095631, GRMZM2G098999, GRMZM2G061684,
GRMZM2G111501, GRMZM2G102382, GRMZM2G052616, GRMZM2G078806, GRMZM2G130232, GRMZM2G393529, AC208897.3_FG004, GRMZM2G397002, GRMZM2G479684, GRMZM2G151536

Targets with a motif in a conserved element (111):
GRMZM2G008834, GRMZM2G380377, GRMZM2G155321, GRMZM2G176029, GRMZM2G413544, GRMZM2G117851, GRMZM2G051129, GRMZM6G787651, GRMZM2G084719, MNB1B, GRMZM2G170842, GRMZM2G091543, GRMZM2G421279, GRMZM2G011463, GRMZM5G890843, GRMZM2G022651, GRMZM2G112626, GRMZM2G150367, GRMZM2G104989, GRMZM2G028108, GRMZM2G055898, GRMZM2G107867, GRMZM2G170013, GRMZM2G040052, GRMZM2G004878,
GRMZM2G153184, GRMZM5G814596, GRMZM5G860607, GRMZM2G135446, GRMZM2G151726, GRMZM2G154165, GRMZM2G353209, AC149829.2_FG004, GRMZM2G017266, GRMZM2G055263, GRMZM2G173763, GRMZM2G342807, GRMZM2G133563, GRMZM2G373522, GRMZM2G180870, GRMZM2G091265, AC202139.3_FG008, GRMZM2G074317, GRMZM2G003489, GRMZM2G085378, GRMZM2G106133, GRMZM2G042992, GRMZM2G058910, GRMZM2G038536, GRMZM2G099666,
GRMZM5G801953, GRMZM2G014672, GRMZM2G069092, GRMZM2G025882, GRMZM2G152663, GRMZM2G037386, GRMZM2G015886, GRMZM2G148723, GRMZM2G032955, GRMZM2G063688, GRMZM2G101438, GRMZM2G128617, GRMZM2G077436, GRMZM2G005984, GRMZM2G309380, AC198366.3_FG004, sbp21, GRMZM2G053653, GRMZM2G029370, GRMZM2G479552, GRMZM2G076636, GRMZM2G097109, GRMZM2G365035, GRMZM2G171387, GRMZM2G156251,
GRMZM2G380014, GRMZM2G045686, GRMZM2G371944, GRMZM2G371079, GRMZM2G108723, GRMZM2G009538, GRMZM2G372074, GRMZM2G081538, GRMZM2G138176, GRMZM2G113796, GRMZM2G092704, GRMZM2G040300, GRMZM2G169114, GRMZM2G020040, GRMZM2G174136, GRMZM2G129817, GRMZM2G378106, GRMZM2G149126, GRMZM2G132184, GRMZM2G082709, GRMZM2G073399, GRMZM2G343442, AC211478.3_FG004, GRMZM2G180916, GRMZM2G166719,
AC209898.2_FG004, GRMZM2G036120, GRMZM2G124502, GRMZM5G898290, GRMZM5G852801, GRMZM2G476049, GRMZM2G075333, GRMZM2G150806, AC187243.3_FG005, GRMZM2G050939, GRMZM2G056424

Family: bZIP
